Coenzyme metabolism > tetrahydrofolate metabolism > tetrahydrofolate (THF) interconversions
Phyllostachys edulis, MapMan bin assignment (PLAZA 5.0)

Identifier: 7.5.7
Parent bin: Coenzyme metabolism > tetrahydrofolate metabolism
Child terms with annotated genes: Coenzyme metabolism > tetrahydrofolate metabolism > tetrahydrofolate (THF) interconversions > 10-formyl-THF synthetase (1); Coenzyme metabolism > tetrahydrofolate metabolism > tetrahydrofolate (THF) interconversions > bifunctional 5,10-methylene-THF dehydrogenase and 5,10-methenyl-THF cyclohydrolase (7); Coenzyme metabolism > tetrahydrofolate metabolism > tetrahydrofolate (THF) interconversions > 5,10-methenyl-THF synthetase (1); Coenzyme metabolism > tetrahydrofolate metabolism > tetrahydrofolate (THF) interconversions > 5,10-methylene-THF reductase (2); Coenzyme metabolism > tetrahydrofolate metabolism > tetrahydrofolate (THF) interconversions > 5-formyl-THF cycloligase (2)

Coenzyme metabolism > tetrahydrofolate metabolism > tetrahydrofolate (THF) interconversions > 10-formyl-THF synthetase (1):
PH02Gene40810

Coenzyme metabolism > tetrahydrofolate metabolism > tetrahydrofolate (THF) interconversions > bifunctional 5,10-methylene-THF dehydrogenase and 5,10-methenyl-THF cyclohydrolase (7):
PH02Gene45384, PH02Gene45387, PH02Gene45382, PH02Gene30101, PH02Gene31264, PH02Gene21024, PH02Gene24239

Coenzyme metabolism > tetrahydrofolate metabolism > tetrahydrofolate (THF) interconversions > 5,10-methenyl-THF synthetase (1):
- PH02Gene35969

Coenzyme metabolism > tetrahydrofolate metabolism > tetrahydrofolate (THF) interconversions > 5,10-methylene-THF reductase (2):
PH02Gene29163, PH02Gene34766

Coenzyme metabolism > tetrahydrofolate metabolism > tetrahydrofolate (THF) interconversions > 5-formyl-THF cycloligase (2):
PH02Gene13334, PH02Gene17898
